Organism: Halomonas stenophila. Proteins placed by automatic annotation (unreviewed entries).

Member: glucosamine-1-phosphate N-acetyltransferase (EC 2.3.1.157); UDP-N-acetylglucosamine diphosphorylase (EC 2.7.7.23). Genes: glmU (FHR97_001502, A0A7W5HL35)
  alpha-D-glucosamine 1-phosphate + acetyl-CoA = N-acetyl-alpha-D-glucosamine 1-phosphate + CoA + H(+) [RHEA:13725]
  N-acetyl-alpha-D-glucosamine 1-phosphate + UTP + H(+) = UDP-N-acetyl-alpha-D-glucosamine + diphosphate [RHEA:13509]
Member: UDP-3-O-(3-hydroxymyristoyl)glucosamine N-acyltransferase (EC 2.3.1.191). Genes: lpxD (FHR97_000851, A0A7W5ES24)
  a UDP-3-O-[(3R)-3-hydroxyacyl]-alpha-D-glucosamine + a (3R)-hydroxyacyl-[ACP] = a UDP-2-N,3-O-bis[(3R)-3-hydroxyacyl]-alpha-D-glucosamine + holo-[ACP] + H(+) [RHEA:53836]
Member: lipid-A-disaccharide synthase (EC 2.4.1.182). Genes: lpxB (FHR97_000854, A0A7W5HIM1)
  a lipid X + a UDP-2-N,3-O-bis[(3R)-3-hydroxyacyl]-alpha-D-glucosamine = a lipid A disaccharide + UDP + H(+) [RHEA:67828]

Pathway: LPS lipid A biosynthesis (bacterial outer membrane biogenesis) in Halomonas stenophila.
